Organism: Salvia bowleyana
Source: MapMan bin assignment (PLAZA 5.0)

Component BRD (2):
SalBow7G3577, SalBow6G3646

Component BCL7B (2):
SalBow1G0917, SalBow8G3467

MapMan bin: Chromatin organisation > nucleosome remodeling > SWI/SNF chromatin remodeling complexes > BAF-type modules
Identifier: 12.4.1.2
Parent bin: Chromatin organisation > nucleosome remodeling > SWI/SNF chromatin remodeling complexes
Child terms with annotated genes: Chromatin organisation > nucleosome remodeling > SWI/SNF chromatin remodeling complexes > BAF-type modules > component BRD (2); Chromatin organisation > nucleosome remodeling > SWI/SNF chromatin remodeling complexes > BAF-type modules > component BCL7B (2)
